One subsystem of AGORA2 Clostridium fimetarium DSM 9179, a genome-scale metabolic model of Clostridium fimetarium DSM 9179, version 2.01: 8 reactions and 13 genes.

- 5-amino-1-(5-phospho-D-ribosyl)imidazole + H2O -> 4-Amino-5-hydroxymethyl-2-methylpyrimidine + glycolaldehyde + 0.5 O2 + phosphate in the cytosol. 4-amino-5-hydroxymethyl-2-methylpyrimidine synthetase, encoded by BMY18_RS02980.
- 4-Amino-5-hydroxymethyl-2-methylpyrimidine + ATP -> 4-Amino-2-methyl-5-phosphomethylpyrimidine + ADP + H+ in the cytosol. hydroxymethylpyrimidine kinase (ATP) (EC 2.7.1.49), encoded by BMY18_RS15000.
- 4-Amino-2-methyl-5-phosphomethylpyrimidine + ATP -> 2-Methyl-4-amino-5-hydroxymethylpyrimidine diphosphate + ADP in the cytosol. phosphomethylpyrimidine kinase (EC 2.7.4.7), encoded by BMY18_RS15000.
- 2-Methyl-4-amino-5-hydroxymethylpyrimidine diphosphate + 4-Methyl-5-(2-phosphoethyl)-thiazole + H+ -> Diphosphate + Thiamin monophosphate in the cytosol. thiamine-phosphate diphosphorylase (EC 2.5.1.3), encoded by BMY18_RS14990.
- 5-amino-1-(5-phospho-D-ribosyl)imidazole + H2O + NAD+ -> 4-Amino-2-methyl-5-phosphomethylpyrimidine + 2 Formate + 3 H+ + NADH in the cytosol. 4-amino-2-methyl-5-phosphomethylpyrimidine synthetase, no gene assigned.
- 4-Methyl-5-(2-hydroxyethyl)-thiazole + ATP -> 4-Methyl-5-(2-phosphoethyl)-thiazole + ADP + H+ in the cytosol. hydroxyethylthiazole kinase (EC 2.7.1.50), encoded by BMY18_RS14985.
- ATP + L-cysteine + 1-deoxy-D-xylulose 5-phosphate + L-tyrosine -> 4-Hydroxy-benzyl alcohol + 4-Methyl-5-(2-phosphoethyl)-thiazole + L-alanine + AMP + CO2 + H2O + H+ + Diphosphate in the cytosol. thiazole phosphate synthesis, encoded by unknown gene and BMY18_RS09100 and (BMY18_RS09160 or BMY18_RS08605 or BMY18_RS04450) and BMY18_RS14965 and (BMY18_RS14960 or BMY18_RS09105 or BMY18_RS16305) and unknown gene.
- ATP + Thiamin -> AMP + H+ + Thiamine diphosphate in the cytosol. Thiamin Pyrophosphokinase (Ec 2.7.6.2), encoded by BMY18_RS11720.

Genes: BMY18_RS02980, BMY18_RS14985, BMY18_RS15000, BMY18_RS09100, BMY18_RS09160, BMY18_RS08605, BMY18_RS04450, BMY18_RS14965, BMY18_RS14960, BMY18_RS09105, BMY18_RS16305, BMY18_RS11720, BMY18_RS14990

Subsystem: Thiamine metabolism